Organism: Glaesserella parasuis SH0165. Proteins placed by automatic annotation (unreviewed entries).

Sub-pathway: D-glyceraldehyde 3-phosphate and glycerone phosphate from D-tagatose 6-phosphate
Step 2 of 2: tagatose-bisphosphate aldolase (EC 4.1.2.40). Genes: lacD (HAPS_0188, B8F3I2)
  D-tagatofuranose 1,6-bisphosphate = D-glyceraldehyde 3-phosphate + dihydroxyacetone phosphate [RHEA:22948]

Pathway: D-tagatose 6-phosphate degradation (carbohydrate metabolism) in Glaesserella parasuis SH0165.
